NAD(+) biosynthesis in Chytriomyces confervae

Class: Cofactor biosynthesis. Proteins placed by automatic annotation (unreviewed entries).

Sub-pathway: nicotinate D-ribonucleotide from nicotinate
Step 1 of 1: nicotinate phosphoribosyltransferase (EC 6.3.4.21). Genes: NPT1 (CcCBS67573_g01235, A0A507FPL4)
  5-phospho-alpha-D-ribose 1-diphosphate + nicotinate + ATP + H2O = nicotinate beta-D-ribonucleotide + ADP + phosphate + diphosphate [RHEA:36163]

Sub-pathway: quinolinate from L-kynurenine
Step 1 of 3: kynurenine 3-monooxygenase (EC 1.14.13.9). Genes: BNA4 (CcCBS67573_g05825, A0A507F893), BNA4 (CcCBS67573_g03957, A0A507FEV2)
  L-kynurenine + NADPH + O2 + H(+) = 3-hydroxy-L-kynurenine + NADP(+) + H2O [RHEA:20545]
Step 3 of 3: 3-hydroxyanthranilate 3,4-dioxygenase (EC 1.13.11.6). Genes: BNA1 (CcCBS67573_g02809, A0A507FLN3)
  3-hydroxyanthranilate + O2 = (2Z,4Z)-2-amino-3-carboxymuconate 6-semialdehyde [RHEA:17953]

Sub-pathway: nicotinate D-ribonucleotide from quinolinate
Step 1 of 1: nicotinate-nucleotide diphosphorylase (carboxylating) (EC 2.4.2.19). Genes: CcCBS67573_g02673 (A0A507FHZ7)
  nicotinate beta-D-ribonucleotide + CO2 + diphosphate = quinolinate + 5-phospho-alpha-D-ribose 1-diphosphate + 2 H(+) [RHEA:12733]

Sub-pathway: deamido-NAD(+) from nicotinate D-ribonucleotide
Step 1 of 1: nicotinate-nucleotide adenylyltransferase (EC 2.7.7.18); nicotinamide-nucleotide adenylyltransferase (EC 2.7.7.1). Genes: CcCBS67573_g03802 (A0A507FH24)
  nicotinate beta-D-ribonucleotide + ATP + H(+) = deamido-NAD(+) + diphosphate [RHEA:22860]
  beta-nicotinamide D-ribonucleotide + ATP + H(+) = diphosphate + NAD(+) [RHEA:21360]

Sub-pathway: NAD(+) from deamido-NAD(+) (L-Gln route)
Step 1 of 1: NAD(+) synthase (glutamine-hydrolyzing) (EC 6.3.5.1). Genes: CcCBS67573_g00745 (A0A507FRW8)
  deamido-NAD(+) + L-glutamine + ATP + H2O = L-glutamate + AMP + diphosphate + NAD(+) + H(+) [RHEA:24384]
